# Glycerolipid metabolism - Staphylococcus aureus subsp. aureus Newman
KEGG pathway sae00561
Organism: Staphylococcus aureus subsp. aureus Newman (Prokaryotes > Bacteria > Bacilli > Staphylococcus)
Derived from the reference map by orthology, which does not show that the pathway is active here.
Class: Metabolism > Lipid metabolism

## Acylglycerol degradation (module M00098, partly present)
(1) Triacylglycerol => 1,2-Diacyl-sn-glycerol. Triacylglycerol + H2O <=> 1,2-Diacyl-sn-glycerol + Fatty acid (R02250, EC 3.1.1.3). Catalysed by triacylglycerol lipase: geh (NWMN_0262), lip (NWMN_2569).
(2) 1,2-Diacyl-sn-glycerol => 1-Acylglycerol. 1,2-Diacyl-sn-glycerol + H2O <=> 1-Acylglycerol + Fatty acid (R02687, EC 3.1.1.3). Catalysed by triacylglycerol lipase: geh, lip.
(3) 1-Acylglycerol => Glycerol. Reaction R01351. No gene is listed for this step.

## Further reactions
* 1-Acyl-sn-glycerol 3-phosphate => Phosphatidate. Phosphatidate + CoA <=> 1-Acyl-sn-glycerol 3-phosphate + Acyl-CoA (R02241, EC 2.3.1.51). Catalysed by 1-acyl-sn-glycerol-3-phosphate acyltransferase: plsC (NWMN_1620).
* Glycerol => sn-Glycerol 3-phosphate. ATP + Glycerol <=> ADP + sn-Glycerol 3-phosphate (R00847, EC 2.7.1.30). Catalysed by glycerol kinase: glpK (NWMN_1208).
* Acyl phosphate + sn-Glycerol 3-phosphate => 1-Acyl-sn-glycerol 3-phosphate. Acyl phosphate + sn-Glycerol 3-phosphate <=> 1-Acyl-sn-glycerol 3-phosphate + Orthophosphate (R12241, EC 2.3.1.275). Catalysed by acyl phosphate:glycerol-3-phosphate acyltransferase: NWMN_1266.
* 1,2-Diacyl-sn-glycerol => Phosphatidate. ATP + 1,2-Diacyl-sn-glycerol <=> ADP + Phosphatidate (R02240, EC 2.7.1.107). Catalysed by diacylglycerol kinase (ATP): NWMN_1836.
* 1,2-Diacyl-sn-glycerol => 3-D-Glucosyl-1,2-diacylglycerol. UDP-glucose + 1,2-Diacyl-sn-glycerol <=> UDP + 3-D-Glucosyl-1,2-diacylglycerol (R02689, EC 2.4.1.315). Catalysed by processive 1,2-diacylglycerol beta-glucosyltransferase: murG (NWMN_0887).
* 3-D-Glucosyl-1,2-diacylglycerol => Diglucosyldiacylglycerol. 3-D-Glucosyl-1,2-diacylglycerol + UDP-glucose <=> Diglucosyldiacylglycerol + UDP (R04377, EC 2.4.1.315). Catalysed by processive 1,2-diacylglycerol beta-glucosyltransferase: murG.
* Diglucosyldiacylglycerol => Glycerophosphoglycoglycerolipid. Phosphatidylglycerol + Diglucosyldiacylglycerol <=> 1,2-Diacyl-sn-glycerol + Glycerophosphoglycoglycerolipid (R05081, EC 2.7.8.20). Catalysed by lipoteichoic acid synthase: NWMN_0687.
* alpha-Kojibiosyldiacylglycerol => Glycerophosphoglycoglycerolipid. Phosphatidylglycerol + alpha-Kojibiosyldiacylglycerol <=> 1,2-Diacyl-sn-glycerol + Glycerophosphoglycoglycerolipid (R10849, EC 2.7.8.20). Catalysed by lipoteichoic acid synthase: NWMN_0687.
* Glycerone => Glycerone phosphate. Phosphoenolpyruvate + Glycerone <=> Pyruvate + Glycerone phosphate (R01012, EC 2.7.1.121). Catalysed by phosphoenolpyruvate---glycerone phosphotransferase subunit DhaK: NWMN_0619; phosphoenolpyruvate---glycerone phosphotransferase subunit DhaL: NWMN_0620; phosphoenolpyruvate---glycerone phosphotransferase subunit DhaM: NWMN_0621.
* D-Glyceraldehyde <=> D-Glycerate. D-Glyceraldehyde + NAD+ + H2O <=> D-Glycerate + NADH + H+ (R01752, EC 1.2.1.3). Catalysed by aldehyde dehydrogenase (NAD+): aldA (NWMN_0113), NWMN_2026.
* D-Glycerate => 2-Phospho-D-glycerate. D-Glycerate + ATP <=> 2-Phospho-D-glycerate + ADP (R08572, EC 2.7.1.165). Catalysed by glycerate 2-kinase: NWMN_0711, NWMN_2331.
* Acyl-[acyl-carrier protein] => Acyl phosphate. Acyl-[acyl-carrier protein] + Orthophosphate <=> Acyl phosphate + Acyl-carrier protein (R12240, EC 2.3.1.274). Catalysed by phosphate acyltransferase: plsX (NWMN_1139).
